MapMan bin: Enzyme classification (part 1 of 2)
Species: Medicago truncatula
Database: MapMan bin assignment (PLAZA 5.0)
Identifier: 50
Child terms with annotated genes: Enzyme classification > EC_1 oxidoreductases (724); Enzyme classification > EC_2 transferases (996); Enzyme classification > EC_3 hydrolases (321); Enzyme classification > EC_4 lyases (46); Enzyme classification > EC_5 isomerases (11); Enzyme classification > EC_6 ligases (8)

Enzyme classification > EC_1 oxidoreductases (724):
Medtr8g071130, Medtr6g015950, Medtr2g031560, Medtr6g022450, Medtr1g027290, Medtr4g094478, Medtr7g062550, Medtr3g111990, Medtr8g063260, Medtr8g031650, Medtr1g031700, Medtr5g031230, Medtr1g097220, Medtr6g084900, Medtr3g057900, Medtr5g083360, Medtr3g068175, Medtr2g069090, Medtr4g094418, Medtr2g073440, Medtr3g057870, Medtr5g006720, Medtr1g070345, Medtr1g035830, Medtr3g467220,
Medtr3g088150, Medtr4g102280, Medtr3g040440, Medtr5g095260, Medtr8g020960, Medtr8g018650, Medtr5g097910, Medtr2g088200, Medtr2g031510, Medtr5g094840, Medtr5g019010, Medtr2g012420, Medtr8g035780, Medtr5g094540, Medtr8g012585, Medtr8g031630, Medtr1g011600, Medtr2g012380, Medtr1g091003, Medtr6g004670, Medtr2g073420, Medtr3g117420, Medtr3g100890, Medtr8g091690, Medtr4g088355,
Medtr3g108520, Medtr4g011690, Medtr5g006800, Medtr7g029655, Medtr2g097950, Medtr8g046240, Medtr1750s0010, Medtr7g096340, Medtr2g099570, Medtr4g471620, Medtr8g032000, Medtr5g014230, Medtr4g089020, Medtr3g096562, Medtr1g035580, Medtr5g070800, Medtr7g076660, Medtr8g092630, Medtr2g072330, Medtr7g098550, Medtr6g017205, Medtr2g031460, Medtr5g055900, Medtr8g073960, Medtr2g068960,
Medtr5g094510, Medtr4g064887, Medtr0009s0400, Medtr4g062530, Medtr4g094492, Medtr6g069685, Medtr3g058220, Medtr5g062280, Medtr5g045250, Medtr1g031710, Medtr8g070095, Medtr7g056393, Medtr7g016080, Medtr5g081790, Medtr5g006730, Medtr3g058060, Medtr5g048550, Medtr2g072400, Medtr3g115050, Medtr6g034965, Medtr8g046210, Medtr0032s0040, Medtr5g055800, Medtr8g028435, Medtr8g018735,
Medtr2g083000, Medtr1g085680, Medtr3g082230, Medtr5g094460, Medtr8g036185, Medtr5g031390, Medtr4g088425, Medtr8g035860, Medtr4g021360, Medtr4g088420, Medtr0408s0010, Medtr2g068800, Medtr3g083390, Medtr1g043775, Medtr2g450040, Medtr8g076480, Medtr7g063260, Medtr6g008650, Medtr1g093140, Medtr4g065040, Medtr3g058380, Medtr1g035760, Medtr5g031360, Medtr1g091023, Medtr8g009150,
Medtr4g088810, Medtr7g033570, Medtr8g035680, Medtr5g005570, Medtr2g031390, Medtr5g095290, Medtr3g058230, Medtr6g039630, Medtr4g021410, Medtr1g032140, Medtr7g006900, Medtr1g043840, Medtr5g083430, Medtr5g032880, Medtr8g074050, Medtr5g006750, Medtr6g035115, Medtr4g087120, Medtr8g042060, Medtr1g026540, Medtr8g008930, Medtr7g063270, Medtr8g018690, Medtr8g042040, Medtr3g467290,
Medtr3g079660, Medtr4g026070, Medtr5g031250, Medtr1g032980, Medtr4g087110, Medtr4g025940, Medtr4g088400, Medtr4g036845, Medtr5g006740, Medtr1g035790, Medtr8g018730, Medtr3g070860, Medtr4g100590, Medtr7g032630, Medtr4g025980, Medtr1g090707, Medtr1g035860, Medtr8g031900, Medtr3g026150, Medtr2g010250, Medtr5g055690, Medtr1g083020, Medtr3g078730, Medtr4g088415, Medtr2g055470,
Medtr5g048470, Medtr8g098565, Medtr5g006670, Medtr1g093110, Medtr8g027040, Medtr3g101640, Medtr8g100135, Medtr6g005470, Medtr4g029690, Medtr8g018430, Medtr2g072340, Medtr1g022040, Medtr5g094660, Medtr3g079320, Medtr3g091350, Medtr3g076560, Medtr8g076390, Medtr3g111980, Medtr3g078700, Medtr2g072270, Medtr1g032250, Medtr1g091010, Medtr5g033170, Medtr5g091760, Medtr1g027310,
Medtr7g103450, Medtr5g073020, Medtr4g104550, Medtr4g133150, Medtr4g133750, Medtr7g045650, Medtr5g082750, Medtr3g081130, Medtr7g056103, Medtr2g010320, Medtr5g048740, Medtr4g087100, Medtr3g077080, Medtr2g069060, Medtr2g088190, Medtr8g091680, Medtr3g465300, Medtr7g031310, Medtr4g101650, Medtr7g062600, Medtr4g087140, Medtr3g083450, Medtr0025s0110, Medtr1g031180, Medtr5g018480,
Medtr5g020600, Medtr3g077460, Medtr7g075580, Medtr1g102750, Medtr0287s0060, Medtr6g069000, Medtr2g030200, Medtr5g073210, Medtr1g036200, Medtr6g007175, Medtr1g070135, Medtr5g031210, Medtr4g117880, Medtr4g057645, Medtr3g057970, Medtr1g101050, Medtr5g073240, Medtr7g063580, Medtr7g012860, Medtr7g065980, Medtr8g032010, Medtr8g009980, Medtr7g075390, Medtr1g035190, Medtr2g031590,
Medtr7g114990, Medtr3g058240, Medtr1222s0010, Medtr4g100600, Medtr4g072350, Medtr7g088330, Medtr1g034120, Medtr2g072260, Medtr4g082970, Medtr0451s0010, Medtr4g021380, Medtr8g020990, Medtr4g087130, Medtr5g055680, Medtr4g070340, Medtr4g074130, Medtr3g025250, Medtr7g451860, Medtr8g018570, Medtr7g070500, Medtr8g102600, Medtr4g049390, Medtr1g035800, Medtr1g070110, Medtr7g051440,
Medtr5g031190, Medtr3g057860, Medtr5g070850, Medtr4g094480, Medtr7g075570, Medtr8g009830, Medtr8g009090, Medtr6g042610, Medtr4g094518, Medtr4g104610, Medtr5g032870, Medtr6g452500, Medtr0608s0010, Medtr8g041600, Medtr8g009180, Medtr8g042020, Medtr4g029500, Medtr8g010030, Medtr1g029840, Medtr1g032240, Medtr5g073320, Medtr5g031290, Medtr3g063180, Medtr8g063070, Medtr8g088470,
Medtr5g031180, Medtr6g073110, Medtr8g042000, Medtr6g004590, Medtr2g031420, Medtr4g012320, Medtr2g069300, Medtr7g115010, Medtr5g070840, Medtr1g043810, Medtr8g031910, Medtr4g026050, Medtr4g094495, Medtr1g035750, Medtr6g043740, Medtr7g114970, Medtr8g032020, Medtr2g009810, Medtr8g009080, Medtr0011s0280, Medtr4g015790, Medtr5g070980, Medtr0608s0030, Medtr1g035140, Medtr5g006710,
Medtr3g008140, Medtr3g058110, Medtr8g007325, Medtr7g063730, Medtr4g091150, Medtr5g031310, Medtr8g031850, Medtr5g048570, Medtr5g072930, Medtr3g112120, Medtr8g031940, Medtr6g004600, Medtr6g008430, Medtr8g035760, Medtr0009s0480, Medtr8g479380, Medtr3g076550, Medtr5g065010, Medtr8g104100, Medtr1g050362, Medtr5g094550, Medtr4g083210, Medtr3g009760, Medtr6g004610, Medtr5g097940,
Medtr0837s0010, Medtr7g113410, Medtr2g023680, Medtr4g075690, Medtr5g008040, Medtr8g031990, Medtr4g104540, Medtr4g087090, Medtr5g093960, Medtr1g034060, Medtr8g031980, Medtr5g070830, Medtr4g094498, Medtr8g027375, Medtr3g467140, Medtr5g073250, Medtr5g026520, Medtr4g086410, Medtr4g087460, Medtr2g031600, Medtr4g011720, Medtr7g076665, Medtr3g101500, Medtr4g026200, Medtr1g090987,
Medtr5g020620, Medtr5g094560, Medtr2g010290, Medtr7g106800, Medtr2g010300, Medtr7g047670, Medtr8g091390, Medtr5g027240, Medtr7g062580, Medtr5g016440, Medtr8g030880, Medtr8g009170, Medtr2g008330, Medtr3g008100, Medtr7g012030, Medtr8g010000, Medtr4g104640, Medtr4g077210, Medtr7g114980, Medtr0056s0160, Medtr8g031600, Medtr8g010020, Medtr7g063390, Medtr8g020950, Medtr8g009160,
Medtr5g023680, Medtr3g007970, Medtr8g009110, Medtr4g026080, Medtr3g057880, Medtr4g031820, Medtr8g466180, Medtr1g036130, Medtr3g083410, Medtr1g069200, Medtr1g035940, Medtr7g056353, Medtr3g058210, Medtr0059s0170, Medtr5g095230, Medtr3g009820, Medtr1g036010, Medtr1g037370, Medtr3g071890, Medtr1g023720, Medtr4g018800, Medtr7g096320, Medtr3g068085, Medtr4g102310, Medtr4g132320,
Medtr7g075610, Medtr1g032220, Medtr8g075470, Medtr6g035100, Medtr7g081710, Medtr3g014880, Medtr1g104650, Medtr8g009820, Medtr8g035810, Medtr1g043760, Medtr0022s0290, Medtr4g104660, Medtr3g101635, Medtr5g070920, Medtr4g094488, Medtr3g093620, Medtr5g095220, Medtr4g131830, Medtr5g077070, Medtr8g018620, Medtr6g008500, Medtr4g021450, Medtr2g072910, Medtr8g011340, Medtr8g073950,
Medtr6g017325, Medtr1g107305, Medtr8g076372, Medtr2g097840, Medtr1g036270, Medtr5g034900, Medtr2g031490, Medtr0171s0030, Medtr4g089055, Medtr1g070185, Medtr7g065970, Medtr3g083400, Medtr5g092150, Medtr1g102220, Medtr1g101040, Medtr1g442730, Medtr2g437840, Medtr4g133760, Medtr2g099560, Medtr4g070360, Medtr4g025950, Medtr7g062570, Medtr5g020740, Medtr8g070115, Medtr5g097900,
Medtr3g008580, Medtr2g010280, Medtr7g076655, Medtr7g078010, Medtr7g077670, Medtr4g088405, Medtr7g021825, Medtr4g114030, Medtr8g018450, Medtr6g072490, Medtr4g091190, Medtr1680s0010, Medtr7g021680, Medtr1g097240, Medtr6g035160, Medtr3g040410, Medtr7g056347, Medtr5g048850, Medtr1g070085, Medtr1g070365, Medtr5g073230, Medtr1g023730, Medtr5g072980, Medtr0638s0020, Medtr4g026030,
Medtr5g007450, Medtr2g072310, Medtr2g083030, Medtr5g018990, Medtr4g070370, Medtr4g091200, Medtr5g070700, Medtr6g037340, Medtr4g025970, Medtr8g104080, Medtr5g094790, Medtr4g089025, Medtr2g072420, Medtr2g069190, Medtr4g115300, Medtr1g102210, Medtr8g469400, Medtr8g068190, Medtr3g115600, Medtr8g009840, Medtr4g019225, Medtr2g068950, Medtr4g088170, Medtr6g008600, Medtr2g069020,
Medtr8g075500, Medtr2g069210, Medtr8g104030, Medtr7g075540, Medtr8g062600, Medtr7g063360, Medtr8g018590, Medtr3g464530, Medtr8g020940, Medtr8g073840, Medtr4g094772, Medtr4g104570, Medtr3g009880, Medtr4g091170, Medtr8g018520, Medtr7g068650, Medtr2g072930, Medtr7g058670, Medtr5g018980, Medtr1g055325, Medtr4g050760, Medtr4g083190, Medtr2g023590, Medtr3g058250, Medtr3g058400,
Medtr8g035820, Medtr5g045770, Medtr4g094510, Medtr5g070685, Medtr6g004630, Medtr3g436390, Medtr2g009820, Medtr3g083130, Medtr7g075600, Medtr7g021850, Medtr4g048580, Medtr1g070080, Medtr3g057980, Medtr1g026410, Medtr3g068070, Medtr0374s0050, Medtr2g072250, Medtr0045s0070, Medtr3g057800, Medtr4g089030, Medtr6g008630, Medtr1g070100, Medtr5g055820, Medtr4g024660, Medtr8g088900,
Medtr3g057910, Medtr2g073480, Medtr4g035330, Medtr3g040430, Medtr4g084180, Medtr1g070370, Medtr4g116010, Medtr0155s0010, Medtr7g406990, Medtr6g084910, Medtr1g103680, Medtr6g008640, Medtr4g064883, Medtr3g068065, Medtr7g092600, Medtr3g467200, Medtr6g034940, Medtr6g088665, Medtr7g033040, Medtr4g072360, Medtr5g070973, Medtr4g088160, Medtr5g018500, Medtr4g115990, Medtr6g042540,
Medtr8g076940, Medtr4g088195, Medtr4g078110, Medtr6g008530, Medtr8g041620, Medtr5g070690, Medtr4g094515, Medtr8g063280, Medtr5g014850, Medtr3g058390, Medtr8g080520, Medtr7g012330, Medtr4g102290, Medtr5g007460, Medtr6g462640, Medtr5g031430, Medtr3g058000, Medtr2g010330, Medtr1g103670, Medtr8g089190, Medtr8g018420, Medtr8g031610, Medtr1g076830, Medtr5g095030, Medtr3g076530,
Medtr4g050710, Medtr5g094535, Medtr7g105070, Medtr1g070120, Medtr4g072320, Medtr2g062840, Medtr8g006930, Medtr7g062560, Medtr8g096060, Medtr5g031300, Medtr5g094570, Medtr0554s0020, Medtr8g069505, Medtr2g065360, Medtr7g021820, Medtr3g062900, Medtr4g057990, Medtr4g119410, Medtr2g088080, Medtr8g009120, Medtr5g056720, Medtr5g094670, Medtr3g096570, Medtr5g470730, Medtr5g024020,
Medtr1g107300, Medtr1g093120, Medtr2g010530, Medtr4g021350, Medtr8g064200, Medtr5g070710, Medtr4g086400, Medtr6g004570, Medtr5g094500, Medtr1g107555, Medtr1g043770, Medtr1g025950, Medtr8g021020, Medtr8g092760, Medtr1g116890, Medtr0045s0080, Medtr6g021915, Medtr3g098470, Medtr8g094600, Medtr7g090520, Medtr8g032030, Medtr3g116840, Medtr8g479390, Medtr5g006780, Medtr4g094520,
Medtr5g031305, Medtr2g069010, Medtr8g018510, Medtr3g467130, Medtr8g012590, Medtr5g007550, Medtr2g010380, Medtr1g023700, Medtr5g010750, Medtr5g027290, Medtr3g083430, Medtr0457s0020, Medtr0045s0060, Medtr6g008620, Medtr3g009850, Medtr1g034140, Medtr3g091360, Medtr7g063320, Medtr3g068155, Medtr2g088220, Medtr3g083440, Medtr1g111240, Medtr7g033580, Medtr8g018550, Medtr2g072380,
Medtr6g007170, Medtr1g033810, Medtr8g102470, Medtr3g117485, Medtr1g048940, Medtr4g093840, Medtr3g078740, Medtr5g018270, Medtr8g074070, Medtr7g016090, Medtr8g016550, Medtr6g084770, Medtr7g063330, Medtr0009s0050, Medtr5g094520, Medtr1g035670, Medtr8g031960, Medtr4g036260, Medtr0328s0030, Medtr2g072890, Medtr4g048350, Medtr7g056370, Medtr2g055430, Medtr3g057170

Enzyme classification > EC_2 transferases (996):
Medtr0007s0220 Medtr0015s0060 Medtr0017s0100 Medtr0036s0220 Medtr0073s0020 Medtr0078s0010 Medtr0078s0060 Medtr0078s0190 Medtr0078s0200 Medtr0079s0070 Medtr0184s0030 Medtr0184s0040 Medtr0190s0020 Medtr0199s0010 Medtr0205s0040 Medtr0288s0020 Medtr0289s0020 Medtr0289s0030 Medtr0394s0020 Medtr0428s0010 Medtr0464s0040 Medtr0475s0030 Medtr0477s0010 Medtr0491s0010 Medtr0491s0030
Medtr0536s0010 Medtr0536s0020 Medtr0536s0030 Medtr0591s0010 Medtr0685s0020 Medtr0690s0010 Medtr0794s0020 Medtr0830s0010 Medtr0837s0020 Medtr0891s0010 Medtr1242s0010 Medtr1996s0010 Medtr1g010250 Medtr1g011660 Medtr1g019510 Medtr1g019520 Medtr1g026075 Medtr1g026940 Medtr1g026990 Medtr1g027030 Medtr1g027040 Medtr1g027050 Medtr1g027060 Medtr1g027070 Medtr1g027140
Medtr1g027150 Medtr1g027160 Medtr1g027200 Medtr1g027250 Medtr1g027320 Medtr1g027370 Medtr1g027410 Medtr1g027420 Medtr1g027440 Medtr1g027460 Medtr1g027470 Medtr1g027500 Medtr1g027540 Medtr1g027680 Medtr1g027690 Medtr1g027700 Medtr1g027730 Medtr1g027740 Medtr1g027820 Medtr1g027830 Medtr1g027840 Medtr1g027890 Medtr1g027930 Medtr1g027960 Medtr1g027970
Medtr1g027990 Medtr1g028020 Medtr1g028080 Medtr1g028100 Medtr1g028130 Medtr1g028170 Medtr1g028210 Medtr1g028220 Medtr1g028230 Medtr1g028280 Medtr1g028290 Medtr1g029930 Medtr1g029950 Medtr1g031200 Medtr1g031220 Medtr1g031280 Medtr1g031320 Medtr1g031400 Medtr1g031430 Medtr1g031450 Medtr1g031460 Medtr1g031510 Medtr1g031520 Medtr1g031530 Medtr1g031540
Medtr1g031560 Medtr1g031580 Medtr1g031780 Medtr1g032490 Medtr1g032730 Medtr1g032930 Medtr1g033420 Medtr1g036460 Medtr1g036490 Medtr1g036510 Medtr1g039080 Medtr1g040077 Medtr1g040175 Medtr1g040195 Medtr1g040200 Medtr1g040215 Medtr1g040310 Medtr1g040315 Medtr1g040320 Medtr1g040575 Medtr1g040595 Medtr1g040625 Medtr1g043690 Medtr1g044650 Medtr1g048950
Medtr1g050220 Medtr1g050432 Medtr1g052850 Medtr1g053315 Medtr1g054220 Medtr1g054240 Medtr1g054245 Medtr1g061630 Medtr1g062380 Medtr1g064630 Medtr1g064770 Medtr1g081620 Medtr1g081625 Medtr1g081640 Medtr1g081660 Medtr1g081665 Medtr1g088945 Medtr1g090270 Medtr1g090280 Medtr1g091040 Medtr1g094790 Medtr1g096310 Medtr1g096810 Medtr1g096870 Medtr1g097290
Medtr1g102710 Medtr1g104555 Medtr1g105495 Medtr1g105630 Medtr1g105730 Medtr1g105835 Medtr1g105840 Medtr1g105900 Medtr1g107285 Medtr1g107315 Medtr1g107325 Medtr1g107340 Medtr1g107350 Medtr1g107360 Medtr1g107365 Medtr1g107375 Medtr1g107380 Medtr1g108660 Medtr1g108910 Medtr1g109620 Medtr1g110140 Medtr1g110160 Medtr1g110220 Medtr1g110230 Medtr1g110260
Medtr1g110270 Medtr1g115485 Medtr2086s0010 Medtr2g005290 Medtr2g005455 Medtr2g007880 Medtr2g008210 Medtr2g008220 Medtr2g008225 Medtr2g008226 Medtr2g008740 Medtr2g009740 Medtr2g012350 Medtr2g012533 Medtr2g013210 Medtr2g013300 Medtr2g014900 Medtr2g018145 Medtr2g029010 Medtr2g034830 Medtr2g034990 Medtr2g035020 Medtr2g035040 Medtr2g036480 Medtr2g038675
Medtr2g038705 Medtr2g038860 Medtr2g039300 Medtr2g040530 Medtr2g046620 Medtr2g046750 Medtr2g046820 Medtr2g049030 Medtr2g049130 Medtr2g054460 Medtr2g055940 Medtr2g067970 Medtr2g067980 Medtr2g067990 Medtr2g068650 Medtr2g072600 Medtr2g072620 Medtr2g072640 Medtr2g072740 Medtr2g074820 Medtr2g075230 Medtr2g078120 Medtr2g080100 Medtr2g080250 Medtr2g081805
Medtr2g083360 Medtr2g083380 Medtr2g083390 Medtr2g083420 Medtr2g083430 Medtr2g083480 Medtr2g083490 Medtr2g085065 Medtr2g086283 Medtr2g087190 Medtr2g089140 Medtr2g089670 Medtr2g089765 Medtr2g090860 Medtr2g095960 Medtr2g096960 Medtr2g098430 Medtr2g100450 Medtr2g100470 Medtr2g104220 Medtr3g007600 Medtr3g007730 Medtr3g008010 Medtr3g008850 Medtr3g008860
Medtr3g009490 Medtr3g009500 Medtr3g009510 Medtr3g009520 Medtr3g011630 Medtr3g011730 Medtr3g011960 Medtr3g013500 Medtr3g021430 Medtr3g021440 Medtr3g026310 Medtr3g026950 Medtr3g028210 Medtr3g028630 Medtr3g028650 Medtr3g030840 Medtr3g031400 Medtr3g031450 Medtr3g031510 Medtr3g037690 Medtr3g049150 Medtr3g049970 Medtr3g060350 Medtr3g062420 Medtr3g067765
Medtr3g067770 Medtr3g067775 Medtr3g069690 Medtr3g069710 Medtr3g070170 Medtr3g070570 Medtr3g071320 Medtr3g073260 Medtr3g078190 Medtr3g078210 Medtr3g079480 Medtr3g082690 Medtr3g082920 Medtr3g083620 Medtr3g084520 Medtr3g084530 Medtr3g084540 Medtr3g084620 Medtr3g084630 Medtr3g086020 Medtr3g088420 Medtr3g088670 Medtr3g088715 Medtr3g088855 Medtr3g089540
Medtr3g090665 Medtr3g090800 Medtr3g091290 Medtr3g092360 Medtr3g094190 Medtr3g094710 Medtr3g095580 Medtr3g096100 Medtr3g096590 Medtr3g100020 Medtr3g100680 Medtr3g101900 Medtr3g101930 Medtr3g102450 Medtr3g102800 Medtr3g103300 Medtr3g112180 Medtr3g114210 Medtr3g117060 Medtr3g117910 Medtr3g434790 Medtr3g435310 Medtr3g437500 Medtr3g437510 Medtr3g450690
